One subsystem of EMBL GEMs Xenorhabdus bovienii SS 2004, a genome-scale metabolic model of Xenorhabdus bovienii SS 2004: 11 reactions and 12 genes.
The model file names no subsystems; reactions are grouped by the subsystem or pathway that their identifiers have in BiGG, VMH, KEGG or MetaCyc, so a group may be only a fragment of its pathway.

reaction | equation | compartment | EC | gene rule | PMID
D-serine dehydrogenase | NADP+ + D-Serine ⇌ 2-Aminomalonate semialdehyde + H+ + NADPH | cytosol | - | WP_012988769.1 | -
L-serine dehydrogenase | NADP+ + L-Serine ⇌ 2-Aminomalonate semialdehyde + H+ + NADPH | cytosol | 1.1.1.276 | WP_012988769.1 | -
Glycerate kinase | ATP + (R)-Glycerate → D-Glycerate 2-phosphate + ADP + H+ | cytosol | 2.7.1.31 | WP_012987155.1 | -
Phosphoglycerate dehydrogenase | 3-Phospho-D-glycerate + NAD+ → 3-Phosphohydroxypyruvate + H+ + NADH | cytosol | 1.1.1.95 | WP_012989784.1 | -
Phosphoserine transaminase | 3-Phosphohydroxypyruvate + L-Glutamate → 2-Oxoglutarate + O-Phospho-L-serine | cytosol | 2.6.1.52 | WP_012987391.1 | -
Phosphoserine phosphatase (L-serine) | H2O + O-Phospho-L-serine → Phosphate + L-Serine | cytosol | 3.1.3.3 | WP_012989868.1 or WP_012990309.1 | -
Glycine hydroxymethyltransferase, reversible | L-Serine + 5,6,7,8-Tetrahydrofolate ⇌ Glycine + H2O + 5,10-Methylenetetrahydrofolate | cytosol | 2.1.2.1 | WP_012989422.1 | -
Glycine C-acetyltransferase | Acetyl-CoA + Glycine ⇌ L-2-Amino-3-oxobutanoate + CoA | cytosol | 2.3.1.37 | WP_012990573.1 | -
L-serine deaminase | L-Serine → Ammonium + Pyruvate | cytosol | 4.3.1.19 | WP_012988990.1 or WP_012990455.1 | -
Phospho-L-serine phosphatase (periplasmic) | H2O + O-Phospho-L-serine → Phosphate + L-Serine | periplasm | 3.1.3.3 | WP_012987374.1 | -
L-threonine dehydrogenase | NAD+ + L-Threonine → L-2-Amino-3-oxobutanoate + H+ + NADH | cytosol | 1.1.1.103 | WP_012990572.1 | -

Subsystem: Glycine and Serine Metabolism